Organism: Capsella grandiflora
Source: PlantRegMap
Method: promoter motif matches that lie in conserved elements or pass the FunTFBS conservation filter

Targets with a functional binding site (FunTFBS) (27):
Cagra.0418s0016, Cagra.0434s0056, Cagra.0568s0060, Cagra.0570s0048, Cagra.0736s0030, Cagra.1085s0033, Cagra.1268s0001, Cagra.1268s0002, Cagra.13056s0010, Cagra.1398s0043, Cagra.1398s0044, Cagra.14900s0005, Cagra.2515s0071, Cagra.2897s0022, Cagra.3356s0086, Cagra.4153s0014, Cagra.4395s0162, Cagra.4396s0016, Cagra.4491s0001, Cagra.4849s0015, Cagra.4909s0016, Cagra.5416s0004, Cagra.6777s0002, Cagra.6845s0075, Cagra.6857s0003,
Cagra.8874s0005, Cagra.9568s0012

Targets with a motif in a conserved element (117):
Cagra.0007s0047, Cagra.0026s0024, Cagra.0133s0029, Cagra.0133s0048, Cagra.0202s0007, Cagra.0205s0002, Cagra.0228s0001, Cagra.0248s0082, Cagra.0380s0087, Cagra.0402s0073, Cagra.0418s0013, Cagra.0434s0012, Cagra.0542s0045, Cagra.0551s0004, Cagra.0605s0043, Cagra.0612s0095, Cagra.0618s0007, Cagra.0622s0008, Cagra.0684s0016, Cagra.0712s0017, Cagra.0764s0007, Cagra.0804s0001, Cagra.0808s0021, Cagra.0876s0031, Cagra.0887s0006,
Cagra.0891s0068, Cagra.0897s0043, Cagra.0909s0013, Cagra.0914s0002, Cagra.0926s0050, Cagra.0926s0081, Cagra.0982s0003, Cagra.1013s0059, Cagra.1036s0028, Cagra.1036s0037, Cagra.1150s0029, Cagra.1158s0003, Cagra.1194s0025, Cagra.12113s0003, Cagra.1220s0003, Cagra.1225s0074, Cagra.1262s0005, Cagra.1262s0034, Cagra.1268s0010, Cagra.1268s0023, Cagra.1329s0009, Cagra.13359s0003, Cagra.1336s0015, Cagra.1365s0093, Cagra.1398s0025,
Cagra.1472s0012, Cagra.1508s0020, Cagra.1508s0045, Cagra.1508s0079, Cagra.1508s0155, Cagra.1561s0003, Cagra.1561s0004, Cagra.1561s0069, Cagra.1595s0003, Cagra.1595s0005, Cagra.1597s0020, Cagra.1613s0016, Cagra.1618s0001, Cagra.1671s0002, Cagra.1671s0059, Cagra.1696s0019, Cagra.1696s0048, Cagra.1696s0050, Cagra.1725s0140, Cagra.1744s0003, Cagra.19062s0005, Cagra.1953s0004, Cagra.1961s0077, Cagra.2097s0010, Cagra.2192s0004,
Cagra.2236s0033, Cagra.2281s0020, Cagra.2306s0026, Cagra.2310s0010, Cagra.2314s0002, Cagra.2350s0082, Cagra.23565s0006, Cagra.2438s0008, Cagra.2516s0018, Cagra.2641s0018, Cagra.2771s0011, Cagra.2805s0001, Cagra.2805s0002, Cagra.2848s0089, Cagra.2961s0011, Cagra.2961s0041, Cagra.2991s0001, Cagra.3166s0048, Cagra.3264s0002, Cagra.3271s0002, Cagra.3356s0007, Cagra.3501s0103, Cagra.3598s0015, Cagra.3631s0014, Cagra.3631s0015,
Cagra.3696s0004, Cagra.3706s0058, Cagra.3782s0026, Cagra.3793s0007, Cagra.4031s0059, Cagra.4348s0014, Cagra.5414s0050, Cagra.5575s0005, Cagra.5950s0002, Cagra.6456s0004, Cagra.6767s0001, Cagra.6942s0019, Cagra.6994s0001, Cagra.7035s0002, Cagra.7393s0014, Cagra.8472s0006, Cagra.9017s0003

Regulon: Cagra.0701s0033 targets
